Organism: Dichelobacter nodosus VCS1703A, genome GCF_000015345.1 (Gammaproteobacteria); 8 of 18 orthologous groups of one pathway present.

- Pgi, Glucose-6-phosphate isomerase (COG0166; EC 5.3.1.9): DNO_RS00790 (WP_011927914.1, 525 aa)
  alpha-D-glucose 6-phosphate = beta-D-fructose 6-phosphate
- Fba, Fructose bisphosphate aldolase, class II (COG0191; EC 4.1.2.13): DNO_RS00805 (WP_011927916.1, 359 aa)
  beta-D-fructose 1,6-bisphosphate = D-glyceraldehyde 3-phosphate + dihydroxyacetone phosphate
- TpiA, Triosephosphate isomerase (COG0149; EC 5.3.1.1): DNO_RS04010 (WP_012031137.1, 241 aa)
  D-glyceraldehyde 3-phosphate = dihydroxyacetone phosphate
- GapA, Glyceraldehyde-3-phosphate dehydrogenase (COG0057; EC 1.2.1.12): DNO_RS00430 (WP_011927844.1, 334 aa)
  D-glyceraldehyde 3-phosphate + phosphate + NAD(+) = (2R)-3-phospho-glyceroyl phosphate + NADH + H(+)
- Pgk, 3-phosphoglycerate kinase (COG0126; EC 2.7.2.3): DNO_RS05095 (WP_012031348.1, 385 aa)
  (2R)-3-phosphoglycerate + ATP = (2R)-3-phospho-glyceroyl phosphate + ADP
- GpmA, Phosphoglycerate mutase, BPG-dependent (COG0588; EC 5.4.2.11): DNO_RS03450 (WP_012031039.1, 246 aa)
  (2R)-2-phosphoglycerate = (2R)-3-phosphoglycerate
- Eno, Enolase (COG0148; EC 4.2.1.11): DNO_RS01755 (WP_012030705.1, 430 aa)
  (2R)-2-phosphoglycerate = phosphoenolpyruvate + H2O
- PykF, Pyruvate kinase (COG0469; EC 2.7.1.40): DNO_RS05920 (WP_012031503.1, 484 aa)
  pyruvate + ATP = phosphoenolpyruvate + ADP + H(+)
Not found in this genome: Glk (COG0837), Hxk (COG5026), OxdD (COG2140), PfkA (COG0205), RbsK (COG0524), Pfk2 (COG4809), Fba1 (COG3588), FbaB (COG1830), GpmI (COG0696), ApgM (COG3635)

Pathway or system: Glycolysis.
